Organism: Acholeplasma laidlawii PG-8A. Proteins placed by automatic annotation (unreviewed entries).

Sub-pathway: malonyl-CoA from acetyl-CoA
Step 1 of 1: biotin carboxylase (EC 6.3.4.14). Genes: accC (ACL_0458, A9NFE7)
  N(6)-biotinyl-L-lysyl-[protein] + hydrogencarbonate + ATP = N(6)-carboxybiotinyl-L-lysyl-[protein] + ADP + phosphate + H(+) [RHEA:13501]
Step 1 of 1: acetyl-CoA carboxytransferase (EC 2.1.3.15). Genes: accA (ACL_0460, A9NFE9)
  N(6)-carboxybiotinyl-L-lysyl-[protein] + acetyl-CoA = N(6)-biotinyl-L-lysyl-[protein] + malonyl-CoA [RHEA:54728]

Pathway: malonyl-CoA biosynthesis (lipid metabolism) in Acholeplasma laidlawii PG-8A.
